MapMan bin: RNA processing > organelle machinery > RNA modification > C-to-U RNA editing > PPR-type RNA editing factor activities > RNA editing factor (OTP85)
Species: Sorghum bicolor
Database: MapMan bin assignment (PLAZA 5.0)
Identifier: 16.11.3.3.4.50
Parent bin: RNA processing > organelle machinery > RNA modification > C-to-U RNA editing > PPR-type RNA editing factor activities

Genes assigned to this bin (1):
- LOC8061176 (pentatricopeptide repeat-containing protein At2g02980, chloroplastic)
